Pathway: MAPK signaling pathway - fly - Ovis aries (sheep)
KEGG pathway oas04013
Organism: Ovis aries (sheep) (Eukaryotes > Animals > Mammals > Artiodactyla)
The steps and any description are KEGG's general ones. This genome's genes are matched to them by orthology.
Class: Environmental Information Processing > Signal transduction

The mitogen-activated protein kinase (MAPK) signaling cascades that are highly conserved from yeast to mammals use protein phosphorylation to convey signals intracellularly, and play a crucial role in mitosis, apoptosis, motility and metabolism. In fruit fly, three major classes of MAPK pathways have been distinguished with little or no redundancy, including extracellular signal-regulated kinase (ERK) / Rolled, c-Jun N-terminal kinase (JNK) / Bsk, and p38 kinase. Signals from growth factors or mitogens are dominantly transduced by the ERK pathway, whereas the JNK and p38 pathways are activated mostly by environmental stresses. The MAPK signaling cascades are typically linked to regulation of gene expression, because transcription factors are often the targets of regulatory phosphorylation events.

[Interactions and regulation (reference wiring, genes placed by orthology)]
EGFR activates SHC1.
SHC1 activates SOS2/SOS1.
SOS2/SOS1 activates KRAS.
KRAS activates BRAF.
BRAF binds YWHAB group (YWHAB, YWHAQ, YWHAZ, 101105269 [YWHAB_Q_Z], 101115653 [YWHAB_Q_Z], 106991506 [YWHAB_Q_Z], 114115591 [YWHAB_Q_Z]).
BRAF phosphorylates MAP2K1.
MAP2K1 phosphorylates MAPK1/MAPK3.
MAPK1/MAPK3 inhibits CIC, TLE3 group (TLE3, TLE4, TLE2, TLE6, TLE7, 101110740 [GRO]) and ETV6 by phosphorylation.
MAPK1/MAPK3 phosphorylates ETS1.
ETS1 induces expression of PROX1.
TLE3 group represses expression of NR2E1.
CIC represses expression of NR2E1.
ETV6 represses expression of PROX1.
RASA1 inhibits KRAS.
ROS1 activates GRB2/114110058 [GRB2] and PTPN11/101107037 [PTPN11].
GRB2/114110058 [GRB2] activates SOS2/SOS1.
PTPN11/101107037 [PTPN11] activates GRB2/114110058 [GRB2].
SPRY2 inhibits GRB2/114110058 [GRB2].
SPRY2 activates RASA3.
RASA3 inhibits KRAS.
PPP2CB/PPP2CA/101108352 [PPP2C] dephosphorylates KSR2 and BRAF.
KSR2 binds YWHAB group.
CNKSR2 activates BRAF.
CNKSR2 binds SAMD12/SAMD10.
IPO7 activates MAPK1/MAPK3.
XPO1 inhibits ETV6.
SIAH1/101102964 [SIAH1] binds TBL1XR1/101119116 [TBL1].
SIAH1/101102964 [SIAH1] activates UBE2D3 group (UBE2D3, UBE2D1, UBE2D4, UBE2D2, 114110473 [UBE2D]).
FRK phosphorylates DOK2.
SRC phosphorylates DOK2.
TEC phosphorylates DOK2.
RREB1 inhibits JUN.
JUN induces expression of BMP4, PFN4 group (PFN4, PFN1, PFN3, PFN2, 101111342 [PFN], 105615377 [PFN]) and DUSP10.
DUSP10 inhibits MAPK8/MAPK10/MAPK9 by dephosphorylation.
MAPK8/MAPK10/MAPK9 phosphorylates JUN.
MAPK8/MAPK10/MAPK9 inhibits ETV6 by phosphorylation.
ETV6 represses expression of BMP4, PFN4 group and DUSP10.
RAC1 activates TNIK and MAP3K9.
TNIK phosphorylates MAP3K9 and MAP3K7/114118284 [MAP3K7].
TNIK binds TRAF6.
TRAF6 binds MAP3K7/114118284 [MAP3K7].
MAP3K7/114118284 [MAP3K7] phosphorylates MAP2K7 and MAP2K4.
MAP2K4 phosphorylates MAPK8/MAPK10/MAPK9.
MAP2K7 phosphorylates MAPK8/MAPK10/MAPK9.
MAP3K9 phosphorylates MAP2K7.
PPM1B inhibits MAP3K9 and MAP3K7/114118284 [MAP3K7] by dephosphorylation.
STRN3/STRN4/STRN binds MAPK8/MAPK10/MAPK9, MAP2K7 and JUN.
CYLD activates TRAF6.
TAB2 binds TRAF6 and MAP3K7/114118284 [MAP3K7].
MAP3K4 phosphorylates MAP2K3.
MAP2K3 phosphorylates MAPK13 group (MAPK13, MAPK14, MAPK12, MAPK11).
MAPK13 group phosphorylates ATF2 and MEF2A.
MAPK13 group indirectly induces expression of TBX2.
ATF2 induces expression of DUOX2/DUOX1.
MEF2A induces expression of SOD2.
MAP3K5 phosphorylates MAP2K3.
MAP3K7/114118284 [MAP3K7] phosphorylates MAP2K3.
MAP3K9 phosphorylates MAP2K3.
BMP4 activates BMPR1B.
BMPR1B acts indirectly on MAPK13 group.

[Genes]
ETS1 (101114986): protein C-ets-1 isoform X4 [K02678]
SOS2 (101102732): son of sevenless homolog 2 isoform X1 [K03099]
SOS1 (101118865): son of sevenless homolog 1 isoform X2 [K03099]
TRAF6 (101107132): TNF receptor-associated factor 6 isoform X2 [K03175; EC 2.3.2.27]
ETV6 (101119464): ETS translocation variant 6/7 [K03211]
RASA1 (101119216): ras GTPase-activating protein 1 isoform X1 [K04352]
EGFR (780479): epidermal growth factor receptor isoform X1 [K04361; EC 2.7.10.1]
GRB2 (101109893): growth factor receptor-bound protein 2 isoform X5 [K04364]
114110058: growth factor receptor-bound protein 2 [K04364]
BRAF (101107438): serine/threonine-protein kinase B-raf isoform X3 [K04365; EC 2.7.11.1]
MAP2K1 (101123635): dual specificity mitogen-activated protein kinase kinase 1 isoform X2 [K04368; EC 2.7.12.2]
MAPK1 (101115485): mitogen-activated protein kinase 1 isoform X2 [K04371; EC 2.7.11.24]
MAPK3 (101123008): mitogen-activated protein kinase 3 [K04371; EC 2.7.11.24]
101108352: serine/threonine-protein phosphatase 2A catalytic subunit alpha isoform-like [K04382; EC 3.1.3.16]
PPP2CB (101114930): serine/threonine-protein phosphatase 2A catalytic subunit beta isoform [K04382; EC 3.1.3.16]
PPP2CA (443009): serine/threonine-protein phosphatase 2A catalytic subunit alpha isoform isoform X1 [K04382; EC 3.1.3.16]
RAC1 (100101233): ras-related C3 botulinum toxin substrate 1 [K04392]
TAB2 (101122114): TGF-beta-activated kinase 1 and MAP3K7-binding protein 2 [K04404]
MAP3K9 (101103160): mitogen-activated protein kinase kinase kinase 9 isoform X2 [K04417; EC 2.7.11.25]
MAP3K5 (101121018): mitogen-activated protein kinase kinase kinase 5 isoform X2 [K04426; EC 2.7.11.25]
MAP3K7 (101108056): mitogen-activated protein kinase kinase kinase 7 isoform X4 [K04427; EC 2.7.11.25]
114118284: mitogen-activated protein kinase kinase kinase 7-like [K04427; EC 2.7.11.25]
MAP3K4 (101113246): mitogen-activated protein kinase kinase kinase 4 isoform X3 [K04428; EC 2.7.11.25]
MAP2K4 (101115045): dual specificity mitogen-activated protein kinase kinase 4 isoform X3 [K04430; EC 2.7.12.2]
MAP2K7 (100302082): dual specificity mitogen-activated protein kinase kinase 7 [K04431; EC 2.7.12.2]
MAP2K3 (101122959): dual specificity mitogen-activated protein kinase kinase 3 [K04432; EC 2.7.12.2]
MAPK8 (101116201): mitogen-activated protein kinase 8 isoform X1 [K04440; EC 2.7.11.24]
MAPK10 (101120665): mitogen-activated protein kinase 10 isoform X2 [K04440; EC 2.7.11.24]
MAPK9 (101120826): mitogen-activated protein kinase 9 isoform X1 [K04440; EC 2.7.11.24]
MAPK13 (100194428): mitogen-activated protein kinase 13 [K04441; EC 2.7.11.24]
MAPK14 (100217411): mitogen-activated protein kinase 14 [K04441; EC 2.7.11.24]
MAPK12 (101115956): mitogen-activated protein kinase 12 isoform X1 [K04441; EC 2.7.11.24]
MAPK11 (101116223): mitogen-activated protein kinase 11 isoform X2 [K04441; EC 2.7.11.24]
JUN (443219): transcription factor Jun [K04448]
ATF2 (101108548): cyclic AMP-dependent transcription factor ATF-2 isoform X1 [K04450]
PPM1B (101112467): protein phosphatase 1B isoform X1 [K04461; EC 3.1.3.16]
TLE3 (101107283): transducin-like enhancer protein 3 isoform X3 [K04497]
101110740: transducin-like enhancer protein 1 isoform X1 [K04497]
TLE4 (101111783): transducin-like enhancer protein 4 isoform X1 [K04497]
TLE2 (101118525): transducin-like enhancer protein 2 isoform X4 [K04497]
TLE6 (101119725): transducin-like enhancer protein 6 isoform X1 [K04497]
TLE7 (105606385): transducin-like enhancer protein 7 isoform X2 [K04497]
101102964: E3 ubiquitin-protein ligase SIAH1-like [K04506; EC 2.3.2.27]
SIAH1 (101111116): E3 ubiquitin-protein ligase SIAH1 isoform X1 [K04506; EC 2.3.2.27]
TBL1XR1 (101111508): transducin (beta)-like 1 [K04508]
101119116: transducin (beta)-like 1 [K04508]
SOD2 (780457): superoxide dismutase [Mn], mitochondrial [K04564; EC 1.15.1.1]
BMP4 (443502): bone morphogenetic protein 4 precursor [K04662]
ROS1 (101103481): proto-oncogene tyrosine-protein kinase ROS isoform X2 [K05088; EC 2.7.10.1]
SRC (101103084): proto-oncogene tyrosine-protein kinase Src isoform X1 [K05704; EC 2.7.10.2]
PFN4 (101106504): profilin-4 [K05759]
PFN1 (101109371): profilin-1 [K05759]
101111342: profilin-2-like [K05759]
PFN3 (101122691): profilin-3 [K05759]
PFN2 (105613048): profilin-2 isoform X3 [K05759]
105615377: profilin-1-like [K05759]
SHC1 (101113548): SHC-transforming protein 1 isoform X1 [K06279]
UBE2D3 (101107195): ubiquitin-conjugating enzyme E2 D3 isoform X4 [K06689; EC 2.3.2.23]
UBE2D1 (101120209): ubiquitin-conjugating enzyme E2 D1 isoform X1 [K06689; EC 2.3.2.23]
UBE2D4 (101122634): ubiquitin-conjugating enzyme E2 D4 isoform X2 [K06689; EC 2.3.2.23]
114110473: ubiquitin-conjugating enzyme E2 D2-like [K06689; EC 2.3.2.23]
UBE2D2 (780459): ubiquitin-conjugating enzyme E2 D2 isoform X2 [K06689; EC 2.3.2.23]
101107037: tyrosine-protein phosphatase non-receptor type 11-like isoform X4 [K07293; EC 3.1.3.48]
PTPN11 (101114308): tyrosine-protein phosphatase non-receptor type 11 isoform X3 [K07293; EC 3.1.3.48]
TEC (101102485): tyrosine-protein kinase Tec isoform X4 [K07364; EC 2.7.10.2]
KRAS (101114005): GTPase KRas isoform X1 [K07827]
NR2E1 (101117512): nuclear receptor subfamily 2 group E member 1 [K08545]
CYLD (101113429): ubiquitin carboxyl-terminal hydrolase CYLD isoform X1 [K08601; EC 3.4.19.12]
TNIK (101115086): TRAF2 and NCK-interacting protein kinase isoform X1 [K08840; EC 2.7.11.1]
FRK (101106946): tyrosine-protein kinase FRK [K08892; EC 2.7.10.2]
MEF2A (101116680): myocyte-specific enhancer factor 2A isoform X4 [K09260]
TBX2 (101108405): T-box protein 2 [K10176]
RASA3 (101121434): ras GTPase-activating protein 3 isoform X1 [K12380]
DUOX2 (100462743): dual oxidase 2 precursor [K13411; EC 1.6.3.1, 1.11.1.-]
DUOX1 (101111972): dual oxidase 1 isoform X1 [K13411; EC 1.6.3.1, 1.11.1.-]
BMPR1B (443454): bone morphogenetic protein receptor type-1B [K13578; EC 2.7.11.30]
XPO1 (101118599): exportin-1 isoform X1 [K14290]
101105269: 14-3-3 protein zeta/delta-like [K16197]
YWHAB (101110165): 14-3-3 protein beta/alpha [K16197]
101115653: 14-3-3 protein theta-like [K16197]
YWHAQ (101117574): 14-3-3 protein theta [K16197]
106991506: 14-3-3 protein zeta/delta-like [K16197]
114115591: 14-3-3 protein zeta/delta-like [K16197]
YWHAZ (780452): 14-3-3 protein zeta/delta [K16197]
SPRY2 (114116626): protein sprouty homolog 2 [K17383]
CNKSR2 (101106407): connector enhancer of kinase suppressor of Ras 2 [K17536]
STRN3 (101102517): striatin 1/3/4 [K17608]
STRN4 (101121963): striatin 1/3/4 [K17608]
STRN (101122771): striatin 1/3/4 [K17608]
KSR2 (101110179): kinase suppressor of Ras 2 isoform X1 [K18529; EC 2.7.11.1]
RREB1 (101119681): ras-responsive element-binding protein 1 [K20210]
PROX1 (101112662): prospero homeobox 1 [K20211]
DUSP10 (101106025): dual specificity protein phosphatase 10 [K20216; EC 3.1.3.16, 3.1.3.48]
IPO7 (101105184): importin-7 [K20223]
CIC (101102258): capicua transcriptional repressor [K20225]
DOK2 (101119612): docking protein 2 [K20234]
SAMD12 (101114621): sterile alpha motif domain-containing protein 10/12 [K28209]
SAMD10 (101116077): sterile alpha motif domain-containing protein 10/12 [K28209]
